A KEGG organism pathway
Organism: Corynebacterium lujinxingii (Prokaryotes > Bacteria > Actinomycetota > Corynebacterium)
Genes are placed on KEGG's reference pathway by orthology. The organism may not use every step.

## Reaction sequence 1
1. Acetyl-CoA + Oxaloacetate <=> Citrate. Citrate + CoA <=> Acetyl-CoA + H2O + Oxaloacetate (R00351, EC 2.3.3.1). Catalysed by citrate synthase: IAU68_02980.
2. Citrate <=> Isocitrate. Citrate <=> cis-Aconitate + H2O (R01325, EC 4.2.1.3). Catalysed by aconitate hydratase: acnA (IAU68_06075). Then: Isocitrate <=> cis-Aconitate + H2O (R01900, EC 4.2.1.3). Catalysed by aconitate hydratase: acnA. Alternatively: Citrate <=> Isocitrate (R01324, EC 4.2.1.3). Catalysed by aconitate hydratase: acnA.
3. Isocitrate => 2-Oxoglutarate. Isocitrate + NADP+ <=> Oxalosuccinate + NADPH + H+ (R01899, EC 1.1.1.42). Catalysed by isocitrate dehydrogenase: IAU68_02140. Then: Oxalosuccinate <=> 2-Oxoglutarate + CO2 (R00268, EC 1.1.1.42). Catalysed by isocitrate dehydrogenase: IAU68_02140. Alternatively: Isocitrate + NADP+ <=> 2-Oxoglutarate + CO2 + NADPH + H+ (R00267, EC 1.1.1.42). Catalysed by isocitrate dehydrogenase: IAU68_02140.
4. 2-Oxoglutarate + Enzyme N6-(lipoyl)lysine => [Dihydrolipoyllysine-residue succinyltransferase] S-succinyldihydrolipoyllysine. 2-Oxoglutarate + Thiamin diphosphate <=> 3-Carboxy-1-hydroxypropyl-ThPP + CO2 (R00621, EC 1.2.4.2). Catalysed by multifunctional 2-oxoglutarate metabolism enzyme: IAU68_04640. Then: 3-Carboxy-1-hydroxypropyl-ThPP + Enzyme N6-(lipoyl)lysine <=> [Dihydrolipoyllysine-residue succinyltransferase] S-succinyldihydrolipoyllysine + Thiamin diphosphate (R03316, EC 1.2.4.2). Catalysed by multifunctional 2-oxoglutarate metabolism enzyme: IAU68_04640. Alternatively: 2-Oxoglutarate + Enzyme N6-(lipoyl)lysine <=> [Dihydrolipoyllysine-residue succinyltransferase] S-succinyldihydrolipoyllysine + CO2 (R01700, EC 1.2.4.2). Catalysed by multifunctional 2-oxoglutarate metabolism enzyme: IAU68_04640.
5. [Dihydrolipoyllysine-residue succinyltransferase] S-succinyldihydrolipoyllysine <=> Succinyl-CoA + Enzyme N6-(dihydrolipoyl)lysine. Succinyl-CoA + Enzyme N6-(dihydrolipoyl)lysine <=> CoA + [Dihydrolipoyllysine-residue succinyltransferase] S-succinyldihydrolipoyllysine (R02570, EC 2.3.1.61). Catalysed by multifunctional 2-oxoglutarate metabolism enzyme: IAU68_04640.
6. Enzyme N6-(dihydrolipoyl)lysine <=> Enzyme N6-(lipoyl)lysine. Enzyme N6-(dihydrolipoyl)lysine + NAD+ <=> Enzyme N6-(lipoyl)lysine + NADH + H+ (R07618, EC 1.8.1.4). Catalysed by dihydrolipoyl dehydrogenase: lpdA (IAU68_01000).
7. Succinyl-CoA <=> Succinate. Succinyl-CoA + Acetate <=> Acetyl-CoA + Succinate (R10343, EC 2.8.3.18). Catalysed by succinyl-CoA:acetate CoA-transferase: IAU68_09560.
8. Succinate <=> Fumarate. Quinone + Succinate <=> Hydroquinone + Fumarate (R02164, EC 1.3.5.1). Catalysed by succinate dehydrogenase flavoprotein subunit: IAU68_01015; succinate dehydrogenase iron-sulfur subunit: IAU68_01020; succinate dehydrogenase cytochrome b subunit: IAU68_01010.
9. Fumarate <=> (S)-Malate. (S)-Malate <=> Fumarate + H2O (R01082, EC 4.2.1.2). Catalysed by fumarate hydratase, class II: IAU68_04040.
10. (S)-Malate => Oxaloacetate. (S)-Malate + NAD+ <=> Oxaloacetate + NADH + H+ (R00342, EC 1.1.1.37). Catalysed by malate dehydrogenase: IAU68_09000. Alternatively: (S)-Malate + Quinone <=> Oxaloacetate + Hydroquinone (R00361, EC 1.1.5.4). Catalysed by malate dehydrogenase (quinone): mqo (IAU68_07465).

## Reaction sequence 2
1. Pyruvate + Thiamin diphosphate => 2-(alpha-Hydroxyethyl)thiamine diphosphate. Pyruvate + Thiamin diphosphate <=> 2-(alpha-Hydroxyethyl)thiamine diphosphate + CO2 (R00014, EC 1.2.4.1). Catalysed by pyruvate dehydrogenase E1 component: aceE (IAU68_08335).
2. 2-(alpha-Hydroxyethyl)thiamine diphosphate + Enzyme N6-(lipoyl)lysine <=> [Dihydrolipoyllysine-residue acetyltransferase] S-acetyldihydrolipoyllysine + Thiamin diphosphate (R03270, EC 1.2.4.1). Catalysed by pyruvate dehydrogenase E1 component: aceE.
3. [Dihydrolipoyllysine-residue acetyltransferase] S-acetyldihydrolipoyllysine <=> Acetyl-CoA + Enzyme N6-(dihydrolipoyl)lysine. Acetyl-CoA + Enzyme N6-(dihydrolipoyl)lysine <=> CoA + [Dihydrolipoyllysine-residue acetyltransferase] S-acetyldihydrolipoyllysine (R02569, EC 2.3.1.12). Catalysed by pyruvate dehydrogenase E2 component (dihydrolipoyllysine-residue acetyltransferase): sucB (IAU68_08145).
Alternative to steps 1-3: Pyruvate => Acetyl-CoA. Pyruvate + CoA + NAD+ <=> Acetyl-CoA + CO2 + NADH + H+ (R00209, EC 1.2.1.104). Catalysed by pyruvate dehydrogenase E1 component: aceE; dihydrolipoyl dehydrogenase: lpdA; pyruvate dehydrogenase E2 component (dihydrolipoyllysine-residue acetyltransferase): sucB.
4. Enzyme N6-(dihydrolipoyl)lysine <=> Enzyme N6-(lipoyl)lysine. Reaction R07618 (lpdA), as in step 6 of reaction sequence 1.

## Further reactions
Oxaloacetate => Phosphoenolpyruvate. GTP + Oxaloacetate <=> GDP + Phosphoenolpyruvate + CO2 (R00431, EC 4.1.1.32). Catalysed by phosphoenolpyruvate carboxykinase (GTP): IAU68_10575.
Oxaloacetate => Phosphoenolpyruvate. ITP + Oxaloacetate <=> IDP + Phosphoenolpyruvate + CO2 (R00726, EC 4.1.1.32). Catalysed by phosphoenolpyruvate carboxykinase (GTP): IAU68_10575.
Pyruvate => Oxaloacetate. ATP + Pyruvate + HCO3- <=> ADP + Orthophosphate + Oxaloacetate (R00344, EC 6.4.1.1). Catalysed by pyruvate carboxylase: IAU68_02245.

This pathway is Citrate cycle (TCA cycle) - Corynebacterium lujinxingii.
KEGG pathway cluj00020
Class: Metabolism > Carbohydrate metabolism

The citrate cycle (TCA cycle, Krebs cycle) is an important aerobic pathway for the final steps of the oxidation of carbohydrates and fatty acids. The cycle starts with acetyl-CoA, the activated form of acetate, derived from glycolysis and pyruvate oxidation for carbohydrates and from beta oxidation of fatty acids. The two-carbon acetyl group in acetyl-CoA is transferred to the four-carbon compound of oxaloacetate to form the six-carbon compound of citrate. In a series of reactions two carbons in citrate are oxidized to CO2 and the reaction pathway supplies NADH for use in the oxidative phosphorylation and other metabolic processes. The pathway also supplies important precursor metabolites including 2-oxoglutarate. At the end of the cycle the remaining four-carbon part is transformed back to oxaloacetate. According to the genome sequence data, many organisms seem to lack genes for the full cycle, but contain genes for specific segments.

## Modules complete in this genome
Citrate cycle, first carbon oxidation, oxaloacetate => 2-oxoglutarate (M00010)
Citrate cycle, second carbon oxidation, 2-oxoglutarate => oxaloacetate (M00011)
Gluconeogenesis, oxaloacetate => fructose-6P (M00003)
Citrate cycle (TCA cycle, Krebs cycle) (M00009)
Pyruvate oxidation, pyruvate => acetyl-CoA (M00307)
